Lipid IV(A) biosynthesis in Pararhodobacter aggregans

Class: Glycolipid biosynthesis. Proteins placed by automatic annotation (unreviewed entries).

Sub-pathway: lipid IV(A) from (3R)-3-hydroxytetradecanoyl-[acyl-carrier-protein] and UDP-N-acetyl-alpha-D-glucosamine
Step 2 of 6: UDP-3-O-acyl-N-acetylglucosamine deacetylase (EC 3.5.1.108). Genes: lpxC (DDE23_05525, A0A2T7UV33)
  a UDP-3-O-[(3R)-3-hydroxyacyl]-N-acetyl-alpha-D-glucosamine + H2O = a UDP-3-O-[(3R)-3-hydroxyacyl]-alpha-D-glucosamine + acetate [RHEA:67816]
Step 6 of 6: tetraacyldisaccharide 4'-kinase (EC 2.7.1.130). Genes: lpxK (DDE23_07525, A0A2T7UTJ6)
  a lipid A disaccharide + ATP = a lipid IVA + ADP + H(+) [RHEA:67840]
